Pyrimidine degradation in Peptacetobacter hiranonis DSM 13275

Genome GCF_008151785.1 (Clostridia); 3 of 7 orthologous groups present.

- RidA, Enamine deaminase RidA (COG0251; EC 3.5.99.10): KGNDJEFE_RS06710 (WP_006440265.1, 114 aa), KGNDJEFE_RS09380 (WP_006440852.1, 126 aa)
  (1) 2-iminobutanoate + H2O = 2-oxobutanoate + NH4(+). (2) 2-iminopropanoate + H2O = pyruvate + NH4(+)
- NfnB, Malonic semialdehyde reductase (COG0778; EC 1.1.1.298): KGNDJEFE_RS02825 (WP_006439698.1, 164 aa), KGNDJEFE_RS09120 (WP_006440903.1, 288 aa), KGNDJEFE_RS09965 (WP_040410629.1, 173 aa), KGNDJEFE_RS10115 (WP_006440713.1, 181 aa)
  3-hydroxypropanoate + NADP(+) = 3-oxopropanoate + NADPH + H(+)
- RutF, NADH-flavin reductase (COG1853; EC 1.5.1.42): KGNDJEFE_RS05175 (WP_006439455.1, 186 aa), KGNDJEFE_RS07500 (WP_006440105.1, 168 aa), KGNDJEFE_RS11915 (WP_006440917.1, 379 aa)
  FMNH2 + NAD(+) = FMN + NADH + 2 H(+)
Not found in this genome: SsuD (COG2141), PncA (COG1335), YdfG (COG4221), UraA (COG2233)
